Riboflavin metabolism - Microbacterium paraoxydans
KEGG pathway mpao00740
Organism: Microbacterium paraoxydans (Prokaryotes > Bacteria > Actinomycetota > Microbacterium)
Derived from the reference map by orthology, which does not show that the pathway is active here.
Class: Metabolism > Metabolism of cofactors and vitamins

Riboflavin biosynthesis, plants and bacteria, GTP => riboflavin/FMN/FAD (module M00125, partly present):
1. GTP => 2,5-Diamino-6-(5-phospho-D-ribosylamino)pyrimidin-4(3H)-one. GTP + 4 H2O <=> Formate + 2,5-Diamino-6-(5-phospho-D-ribosylamino)pyrimidin-4(3H)-one + 2 Orthophosphate (R00425, EC 3.5.4.25). Catalysed by GTP cyclohydrolase II: IZR02_16155; 3,4-dihydroxy 2-butanone 4-phosphate synthase / GTP cyclohydrolase II: ribA (IZR02_04960).
2. 2,5-Diamino-6-(5-phospho-D-ribosylamino)pyrimidin-4(3H)-one => 5-Amino-6-(5'-phosphoribosylamino)uracil. 2,5-Diamino-6-(5-phospho-D-ribosylamino)pyrimidin-4(3H)-one + H2O <=> 5-Amino-6-(5'-phosphoribosylamino)uracil + Ammonia (R03459, EC 3.5.4.26). Catalysed by diaminohydroxyphosphoribosylaminopyrimidine deaminase / 5-amino-6-(5-phosphoribosylamino)uracil reductase: ribD (IZR02_04970).
3. 5-Amino-6-(5'-phosphoribosylamino)uracil => 5-Amino-6-(5'-phospho-D-ribitylamino)uracil. 5-Amino-6-(5'-phospho-D-ribitylamino)uracil + NADP+ <=> 5-Amino-6-(5'-phosphoribosylamino)uracil + NADPH + H+ (R03458, EC 1.1.1.193). Catalysed by diaminohydroxyphosphoribosylaminopyrimidine deaminase / 5-amino-6-(5-phosphoribosylamino)uracil reductase: ribD.
4. 5-Amino-6-(5'-phospho-D-ribitylamino)uracil => 5-Amino-6-(1-D-ribitylamino)uracil. Reaction R07280. No gene is listed for this step.
5. New starting compound: D-Ribulose 5-phosphate => L-3,4-Dihydroxybutan-2-one 4-phosphate. D-Ribulose 5-phosphate <=> L-3,4-Dihydroxybutan-2-one 4-phosphate + Formate (R07281, EC 4.1.99.12). Catalysed by 3,4-dihydroxy 2-butanone 4-phosphate synthase / GTP cyclohydrolase II: ribA.
6. 5-Amino-6-(1-D-ribitylamino)uracil + L-3,4-Dihydroxybutan-2-one 4-phosphate => 6,7-Dimethyl-8-(D-ribityl)lumazine. 5-Amino-6-(1-D-ribitylamino)uracil + L-3,4-Dihydroxybutan-2-one 4-phosphate <=> 6,7-Dimethyl-8-(D-ribityl)lumazine + 2 H2O + Orthophosphate (R04457, EC 2.5.1.78). Catalysed by 6,7-dimethyl-8-ribityllumazine synthase: IZR02_04955.
7. 6,7-Dimethyl-8-(D-ribityl)lumazine => Riboflavin. 2 6,7-Dimethyl-8-(D-ribityl)lumazine <=> Riboflavin + 5-Amino-6-(1-D-ribitylamino)uracil (R00066, EC 2.5.1.9). Catalysed by riboflavin synthase: IZR02_04965.
8. Riboflavin => FMN. ATP + Riboflavin <=> ADP + FMN (R00549, EC 2.7.1.26). Catalysed by riboflavin kinase / FMN adenylyltransferase: IZR02_06720.
9. FMN => FAD. ATP + FMN <=> Diphosphate + FAD (R00161, EC 2.7.7.2). Catalysed by riboflavin kinase / FMN adenylyltransferase: IZR02_06720.

Further reactions:
  FMN => Reduced FMN. Reduced FMN + NADP+ <=> FMN + NADPH + H+ (R05706, EC 1.5.1.38). Catalysed by FMN reductase: IZR02_06830, msuE (IZR02_11800).
  Prenol => Dimethylallyl phosphate. Prenol + ATP <=> Dimethylallyl phosphate + ADP (R12897, EC 2.7.1.-). Catalysed by hydroxyethylthiazole kinase: thiM (IZR02_10740).
